# Protein translocation > chloroplast > thylakoid membrane SRP insertion system > stromal sorting factor (STIC2)

Organism: Elaeis guineensis
Source: MapMan bin assignment (PLAZA 5.0)

Genes assigned to this bin (2):
- p5.00_sc00264_p0017
- p5.00_sc00275_p0010

Identifier: 23.1.7.2
Parent bin: Protein translocation > chloroplast > thylakoid membrane SRP insertion system
